Beta-alanine metabolism in Exiguobacterium aurantiacum DSM 6208
Subsystem of AGORA2 Exiguobacterium aurantiacum DSM 6208, a genome-scale metabolic model of Exiguobacterium aurantiacum DSM 6208, version 2.01. It holds 4 reactions and 7 genes.

reaction | equation | compartment | EC | gene rule | PMID
ABUTD: Aminobutyraldehyde Dehydrogenase | 4-Aminobutanal + H2O + NAD+ → 4-Aminobutanoate + 2 H+ + NADH | cytosol | 1.2.1.-, 1.2.1.19, 1.2.1.3 | (g.241173.CDS.2033 or g.241173.CDS.2113 or g.241173.CDS.216) or g.241173.CDS.2507 | -
ABUTR: 4-Aminobutyraldehyde:nad[c]+ oxidoreductase | 4-Aminobutanal + H2O + NADP+ ⇌ 4-Aminobutanoate + 2 H+ + NADPH | cytosol | 1.2.1.3 | g.241173.CDS.216 or g.241173.CDS.2033 or g.241173.CDS.2113 | -
ASP1DC: Aspartate 1-Decarboxylase | L-aspartate + H+ → beta-alanine + CO2 | cytosol | 4.1.1.11, 4.1.1.15 | g.241173.CDS.2073 or (g.241173.CDS.2767 or g.241173.CDS.702) | -
BAMPPALDOX: Beta-Aminopropion Aldehyde:NAD+ Oxidoreductase | beta-Aminopropion aldehyde + H2O + NAD+ → beta-alanine + 2 H+ + NADH | cytosol | - | g.241173.CDS.2033 or g.241173.CDS.2113 or g.241173.CDS.216 | -

Genes: g.241173.CDS.2033, g.241173.CDS.2113, g.241173.CDS.216, g.241173.CDS.2507, g.241173.CDS.2073, g.241173.CDS.2767, g.241173.CDS.702